# Ptpn7
Organism: Mus musculus (translated from human by orthology)
Modification: phosphorylation
Evidence: text mining, prediction, high-throughput screens or automatic expansion of pathway diagrams; not curated as such by hand; the effect may be indirect
Protein name: Tyrosine-protein phosphatase non-receptor type 7

Proteins and sites reported downstream:
- Mapk1: Thr183 [NCI-PID; PMID 10206983]
- Mapk3: Thr203 [NCI-PID; PMID 10206983]; Tyr205 [NCI-PID; PMID 10206983]